Organism: Saccharopolyspora spinosa. Proteins placed by automatic annotation (unreviewed entries).

Sub-pathway: pyridoxine 5'-phosphate from D-erythrose 4-phosphate
Step 3 of 5: phosphoserine transaminase (EC 2.6.1.52). Genes: serC (A8926_1626, A0A2N3XTM5)
  4-(phosphooxy)-L-threonine + 2-oxoglutarate = (R)-3-hydroxy-2-oxo-4-phosphooxybutanoate + L-glutamate [RHEA:16573]
  O-phospho-L-serine + 2-oxoglutarate = 3-phosphooxypyruvate + L-glutamate [RHEA:14329]

Pathway: pyridoxine 5'-phosphate biosynthesis (cofactor biosynthesis) in Saccharopolyspora spinosa.
